Carbon fixation pathways in prokaryotes - Corynebacterium freneyi
KEGG pathway cfy00720
Organism: Corynebacterium freneyi (Prokaryotes > Bacteria > Actinomycetota > Corynebacterium)
The steps and any description are KEGG's general ones. This genome's genes are matched to them by orthology.
Class: Metabolism > Energy metabolism

Phosphate acetyltransferase-acetate kinase pathway, acetyl-CoA => acetate (module M00579, complete in this genome)
(1) Acetyl-CoA <=> Acetyl phosphate. Acetyl-CoA + Orthophosphate <=> CoA + Acetyl phosphate (R00230, EC 2.3.1.8). Catalysed by phosphate acetyltransferase: pta (I6L56_07555).
(2) Acetyl phosphate <=> Acetate. ATP + Acetate <=> ADP + Acetyl phosphate (R00315, EC 2.7.2.1). Catalysed by acetate kinase: I6L56_07550.

Reductive citrate cycle (Arnon-Buchanan cycle) (module M00173, partly present)
(1) Acetyl-CoA => Pyruvate. 2 Reduced ferredoxin + Acetyl-CoA + CO2 + 2 H+ <=> 2 Oxidized ferredoxin + Pyruvate + CoA (R01196, EC 1.2.7.1). Catalysed by pyruvate ferredoxin oxidoreductase alpha subunit: I6L56_12255; pyruvate ferredoxin oxidoreductase beta subunit: I6L56_12260; pyruvate ferredoxin oxidoreductase gamma subunit: I6L56_12250.
(2) Pyruvate => Phosphoenolpyruvate. Reaction R00199 or R00206. No gene is listed for this step.
(3) Phosphoenolpyruvate => Oxaloacetate. Orthophosphate + Oxaloacetate <=> H2O + Phosphoenolpyruvate + CO2 (R00345, EC 4.1.1.31). Catalysed by phosphoenolpyruvate carboxylase: ppc (I6L56_02520).
Alternative to steps 2-3: Pyruvate => Oxaloacetate. ATP + Pyruvate + HCO3- <=> ADP + Orthophosphate + Oxaloacetate (R00344, EC 6.4.1.1). Catalysed by pyruvate carboxylase: I6L56_06240.
(4) Oxaloacetate => (S)-Malate. (S)-Malate + NAD+ <=> Oxaloacetate + NADH + H+ (R00342, EC 1.1.1.37). Catalysed by malate dehydrogenase: I6L56_11980.
(5) (S)-Malate <=> Fumarate. (S)-Malate <=> Fumarate + H2O (R01082, EC 4.2.1.2). Catalysed by fumarate hydratase, class II: I6L56_05155.
(6) Fumarate <=> Succinate. Quinone + Succinate <=> Hydroquinone + Fumarate (R02164, EC 1.3.5.1). Catalysed by succinate dehydrogenase flavoprotein subunit: I6L56_09585; succinate dehydrogenase iron-sulfur subunit: I6L56_09590; succinate dehydrogenase cytochrome b subunit: I6L56_09580.
(7) Succinate => Succinyl-CoA. Reaction R00405. No gene is listed for this step.
(8) Succinyl-CoA => 2-Oxoglutarate. Reaction R01197. No gene is listed for this step.
(9) 2-Oxoglutarate => Isocitrate. Isocitrate + NADP+ <=> 2-Oxoglutarate + CO2 + NADPH + H+ (R00267, EC 1.1.1.42). Catalysed by isocitrate dehydrogenase: I6L56_10590.
(10) Isocitrate => cis-Aconitate. Isocitrate <=> cis-Aconitate + H2O (R01900, EC 4.2.1.3). Catalysed by aconitate hydratase: acnA (I6L56_02660).
(11) cis-Aconitate => Citrate. Citrate <=> cis-Aconitate + H2O (R01325, EC 4.2.1.3). Catalysed by aconitate hydratase: acnA.
(12) Citrate => (3S)-Citryl-CoA. Reaction R01322. No gene is listed for this step.
(13) (3S)-Citryl-CoA => Oxaloacetate + Acetyl-CoA. Reaction R00354. No gene is listed for this step.

Further reactions
(S)-Methylmalonyl-CoA => (R)-Methylmalonyl-CoA. (R)-Methylmalonyl-CoA <=> (S)-Methylmalonyl-CoA (R02765, EC 5.1.99.1). Catalysed by methylmalonyl-CoA/ethylmalonyl-CoA epimerase: mce (I6L56_00575).
(R)-Methylmalonyl-CoA <=> Succinyl-CoA (R00833, EC 5.4.99.2). Catalysed by methylmalonyl-CoA mutase: I6L56_02735, scpA (I6L56_02740).
Acetoacetyl-CoA => Acetyl-CoA. 2 Acetyl-CoA <=> CoA + Acetoacetyl-CoA (R00238, EC 2.3.1.9). Catalysed by acetyl-CoA C-acetyltransferase: I6L56_06805, I6L56_07855, I6L56_10920.
10-Formyltetrahydrofolate => 5,10-Methenyltetrahydrofolate. 5,10-Methenyltetrahydrofolate + H2O <=> 10-Formyltetrahydrofolate + H+ (R01655, EC 3.5.4.9). Catalysed by methylenetetrahydrofolate dehydrogenase (NADP+) / methenyltetrahydrofolate cyclohydrolase: I6L56_10560.
5,10-Methenyltetrahydrofolate => 5,10-Methylenetetrahydrofolate. 5,10-Methylenetetrahydrofolate + NADP+ <=> 5,10-Methenyltetrahydrofolate + NADPH (R01220, EC 1.5.1.5). Catalysed by methylenetetrahydrofolate dehydrogenase (NADP+) / methenyltetrahydrofolate cyclohydrolase: I6L56_10560.
5,10-Methylenetetrahydrofolate => 5-Methyltetrahydrofolate. 5-Methyltetrahydrofolate + NAD+ <=> 5,10-Methylenetetrahydrofolate + NADH + H+ (R07168, EC 1.5.1.54). Catalysed by methylenetetrahydrofolate reductase (NADH): metF (I6L56_04060).
Acetate => Acetyl-CoA. ATP + Acetate + CoA <=> AMP + Diphosphate + Acetyl-CoA (R00235, EC 6.2.1.1). Catalysed by acetyl-CoA synthetase: I6L56_07020.

Modules complete in this genome
Phosphate acetyltransferase-acetate kinase pathway, acetyl-CoA => acetate (M00579)
